# Terpenoid backbone biosynthesis - Amphibacillus xylanus
KEGG pathway axl00900
Organism: Amphibacillus xylanus (Prokaryotes > Bacteria > Bacilli > Amphibacillus)
Genes are placed on KEGG's reference pathway by orthology. The organism may not use every step.
Class: Metabolism > Metabolism of terpenoids and polyketides

C10-C20 isoprenoid biosynthesis, bacteria (module M00364, complete in this genome)
1. Dimethylallyl diphosphate + Isopentenyl diphosphate => Geranyl diphosphate. Dimethylallyl diphosphate + Isopentenyl diphosphate <=> Diphosphate + Geranyl diphosphate (R01658, EC 2.5.1.1). Catalysed by geranylgeranyl diphosphate synthase, type II: AXY_11780.
2. Geranyl diphosphate + Isopentenyl diphosphate => trans,trans-Farnesyl diphosphate. Geranyl diphosphate + Isopentenyl diphosphate <=> Diphosphate + trans,trans-Farnesyl diphosphate (R02003, EC 2.5.1.10). Catalysed by geranylgeranyl diphosphate synthase, type II: AXY_11780.
3. trans,trans-Farnesyl diphosphate + Isopentenyl diphosphate => Geranylgeranyl diphosphate. trans,trans-Farnesyl diphosphate + Isopentenyl diphosphate <=> Diphosphate + Geranylgeranyl diphosphate (R02061, EC 2.5.1.29). Catalysed by geranylgeranyl diphosphate synthase, type II: AXY_11780.

C5 isoprenoid biosynthesis, mevalonate pathway (module M00095, partly present)
1. Acetyl-CoA <=> Acetoacetyl-CoA. 2 Acetyl-CoA <=> CoA + Acetoacetyl-CoA (R00238, EC 2.3.1.9). Catalysed by acetyl-CoA C-acetyltransferase: AXY_13160.
2. Acetoacetyl-CoA + Acetyl-CoA => (S)-3-Hydroxy-3-methylglutaryl-CoA. (S)-3-Hydroxy-3-methylglutaryl-CoA + CoA <=> Acetyl-CoA + H2O + Acetoacetyl-CoA (R01978, EC 2.3.3.10). Catalysed by hydroxymethylglutaryl-CoA synthase: mvaS (AXY_13150).
3. (S)-3-Hydroxy-3-methylglutaryl-CoA => (R)-Mevalonate. Reaction R02082. No gene is listed for this step.
4. (R)-Mevalonate => (R)-5-Phosphomevalonate. ATP + (R)-Mevalonate <=> ADP + (R)-5-Phosphomevalonate (R02245, EC 2.7.1.36). Catalysed by mevalonate kinase: mvaK1 (AXY_02820).
5. (R)-5-Phosphomevalonate => (R)-5-Diphosphomevalonate. ATP + (R)-5-Phosphomevalonate <=> ADP + (R)-5-Diphosphomevalonate (R03245, EC 2.7.4.2). Catalysed by phosphomevalonate kinase: mvaK2 (AXY_02840).
6. (R)-5-Diphosphomevalonate => Isopentenyl diphosphate. ATP + (R)-5-Diphosphomevalonate <=> ADP + Orthophosphate + Isopentenyl diphosphate + CO2 (R01121, EC 4.1.1.33). Catalysed by diphosphomevalonate decarboxylase: mvaD (AXY_02830).
7. Isopentenyl diphosphate <=> Dimethylallyl diphosphate (R01123, EC 5.3.3.2). Catalysed by isopentenyl-diphosphate Delta-isomerase: fni (AXY_02960).

Further reactions
- (S)-3-Hydroxy-3-methylglutaryl-CoA <=> (R)-Mevalonate. (R)-Mevalonate + CoA + 2 NAD+ <=> (S)-3-Hydroxy-3-methylglutaryl-CoA + 2 NADH + 2 H+ (R02081, EC 1.1.1.88). Catalysed by hydroxymethylglutaryl-CoA reductase: AXY_13140.
- trans,trans-Farnesyl diphosphate => di-trans,poly-cis-Undecaprenyl diphosphate. trans,trans-Farnesyl diphosphate + 8 Isopentenyl diphosphate <=> di-trans,poly-cis-Undecaprenyl diphosphate + 8 Diphosphate (R06447, EC 2.5.1.31). Catalysed by undecaprenyl diphosphate synthase: uppS (AXY_14670), uppS (AXY_23410).

Modules complete in this genome
- C10-C20 isoprenoid biosynthesis, bacteria (M00364)
